Organism: Solanum tuberosum
Source: MapMan bin assignment (PLAZA 5.0)

Genes assigned to this bin (1):
- LOC102579743 (eukaryotic initiation factor 4A-3)

MapMan bin: Protein biosynthesis > mRNA quality control > Exon Junction complex (EJC) > core components > helicase component eIF4A3
Identifier: 17.3.1.1.1
Parent bin: Protein biosynthesis > mRNA quality control > Exon Junction complex (EJC) > core components
